Organism: Ostreococcus lucimarinus
Source: MapMan bin assignment (Mercator4 X4, Ensembl Plants 39)

Genes assigned to this bin (1):
- OSTLU_44236 (hypothetical protein)

MapMan bin: Cell cycle > mitosis and meiosis > metaphase to anaphase transition > Anaphase-Promoting Complex/Cyclosome (APC/C)-dependent ubiquitination > APC/C E3 ubiquitin ligase complex > catalytic core subcomplex > APC2 component
Identifier: 13.3.4.1.1.3.1
Parent bin: Cell cycle > mitosis and meiosis > metaphase to anaphase transition > Anaphase-Promoting Complex/Cyclosome (APC/C)-dependent ubiquitination > APC/C E3 ubiquitin ligase complex > catalytic core subcomplex
